Adenosylcobalamin biosynthesis in Methanosphaera cuniculi

Class: Cofactor biosynthesis. Proteins placed by automatic annotation (unreviewed entries).

Sub-pathway: cob(II)yrinate a,c-diamide from sirohydrochlorin (anaerobic route)
Step 1 of 10: sirohydrochlorin cobaltochelatase (EC 4.99.1.3); sirohydrochlorin nickelchelatase (EC 4.99.1.11). Genes: cbiX (ASJ82_01440, A0A2A2HEN6)
  Co-sirohydrochlorin + 2 H(+) = sirohydrochlorin + Co(2+) [RHEA:15893]
  Ni-sirohydrochlorin + 2 H(+) = sirohydrochlorin + Ni(2+) [RHEA:52796]
Step 6 of 10: cobalt-precorrin-5B (C(1))-methyltransferase (EC 2.1.1.195). Genes: cbiD (ASJ82_00515, A0A2A2HCX7)
  Co-precorrin-5B + S-adenosyl-L-methionine = Co-precorrin-6A + S-adenosyl-L-homocysteine [RHEA:26285]
Step 8 of 10: cobalt-precorrin-6B (C(15))-methyltransferase [decarboxylating] (EC 2.1.1.196). Genes: cbiT (ASJ82_00590, A0A2A2HDS7)
  Co-precorrin-6B + S-adenosyl-L-methionine = Co-precorrin-7 + S-adenosyl-L-homocysteine + CO2 [RHEA:36067]
Step 10 of 10: cobyrinate a,c-diamide synthase (glutamine-hydrolyzing) (EC 6.3.5.11); Ni-sirohydrochlorin a,c-diamide synthase (EC 6.3.5.12). Genes: cbiA (ASJ82_00295, A0A2A2HD21)
  cob(II)yrinate + 2 L-glutamine + 2 ATP + 2 H2O = cob(II)yrinate a,c diamide + 2 L-glutamate + 2 ADP + 2 phosphate + 2 H(+) [RHEA:26289]
  Ni-sirohydrochlorin + 2 L-glutamine + 2 ATP + 2 H2O = Ni-sirohydrochlorin a,c-diamide + 2 L-glutamate + 2 ADP + 2 phosphate + 2 H(+) [RHEA:52896]

Sub-pathway: adenosylcobalamin from cob(II)yrinate a,c-diamide
Step 7 of 7: adenosylcobinamide-GDP ribazoletransferase (EC 2.7.8.26). Genes: cobS (ASJ82_06120, A0A2A2HBI5)
  alpha-ribazole 5'-phosphate + adenosylcob(III)inamide-GDP = adenosylcob(III)alamin 5'-phosphate + GMP + H(+) [RHEA:23560]
  alpha-ribazole + adenosylcob(III)inamide-GDP = adenosylcob(III)alamin + GMP + H(+) [RHEA:16049]

Not placed at a step:
Other members. Genes: cbiC (ASJ82_06200, A0A2A2HB76), cobQ (ASJ82_06420, A0A2A2HBH2), ASJ82_06330 (A0A2A2HBU1), cbiM (ASJ82_06690, A0A2A2HEL4), cbiF (ASJ82_05185, A0A2A2HF36), cobD (ASJ82_01535, A0A2A2HF49), ASJ82_01525 (A0A2A2HF50), cbiN (ASJ82_06695, A0A2A2HF58), ASJ82_03145 (A0A2A2HG00), ASJ82_03720 (A0A2A2HG97)
